Organism: Thiohalomonas denitrificans. Proteins placed by automatic annotation (unreviewed entries).

Member: thymidylate synthase (EC 2.1.1.45). Genes: thyA (SAMN03097708_01695, A0A1G5QAN4)
  dUMP + (6R)-5,10-methylene-5,6,7,8-tetrahydrofolate = 7,8-dihydrofolate + dTMP [RHEA:12104]

Pathway: dTTP biosynthesis (pyrimidine metabolism) in Thiohalomonas denitrificans.
